A KEGG organism pathway
Organism: Sulfitobacter alexandrii (Prokaryotes > Bacteria > Alphaproteobacteria > Sulfitobacter)
The steps and any description are KEGG's general ones. This genome's genes are matched to them by orthology.

[Reaction sequence 1]
(1) L-Aspartate => 4-Phospho-L-aspartate. ATP + L-Aspartate <=> ADP + 4-Phospho-L-aspartate (R00480, EC 2.7.2.4). Catalysed by aspartate kinase: BOO69_12710, BOO69_14425.
(2) 4-Phospho-L-aspartate => L-Aspartate 4-semialdehyde. L-Aspartate 4-semialdehyde + Orthophosphate + NADP+ <=> 4-Phospho-L-aspartate + NADPH + H+ (R02291, EC 1.2.1.11). Catalysed by aspartate-semialdehyde dehydrogenase: BOO69_16850.
(3) L-Aspartate 4-semialdehyde => L-2,4-Diaminobutanoate. L-Glutamate + L-Aspartate 4-semialdehyde <=> 2-Oxoglutarate + L-2,4-Diaminobutanoate (R06977, EC 2.6.1.76). Catalysed by diaminobutyrate-2-oxoglutarate transaminase: BOO69_14415; L-2,4-diaminobutyrate transaminase: BOO69_15150.
(4) L-2,4-Diaminobutanoate => N(gamma)-Acetyldiaminobutyrate. L-2,4-Diaminobutanoate + Acetyl-CoA <=> N(gamma)-Acetyldiaminobutyrate + CoA (R06978, EC 2.3.1.178). Catalysed by L-2,4-diaminobutyric acid acetyltransferase: BOO69_14410.
(5) N(gamma)-Acetyldiaminobutyrate => Ectoine. N(gamma)-Acetyldiaminobutyrate <=> H2O + Ectoine (R06979, EC 4.2.1.108). Catalysed by L-ectoine synthase: BOO69_14420.

[Reaction sequence 2]
(1) Ectoine => N(alpha)-Acetyl-L-2,4-diaminobutyrate. Ectoine + H2O <=> N(alpha)-Acetyl-L-2,4-diaminobutyrate (R09800, EC 3.5.4.44). Catalysed by ectoine hydrolase: BOO69_15095.
(2) N(alpha)-Acetyl-L-2,4-diaminobutyrate => L-2,4-Diaminobutanoate. N(alpha)-Acetyl-L-2,4-diaminobutyrate + H2O <=> L-2,4-Diaminobutanoate + Acetate (R09801, EC 3.5.1.125). Catalysed by N2-acetyl-L-2,4-diaminobutanoate deacetylase: BOO69_15090.
(3) L-2,4-Diaminobutanoate => L-Aspartate 4-semialdehyde. Reaction R06977 (BOO69_14415, BOO69_15150), as in step 3 of reaction sequence 1.
(4) L-Aspartate 4-semialdehyde => L-Aspartate. L-Aspartate 4-semialdehyde + NAD+ + H2O <=> L-Aspartate + NADH + H+ (R09805, EC 1.2.1.-). Catalysed by aspartate-semialdehyde dehydrogenase: BOO69_15145.

[Reaction sequence 3]
(1) 3-Phospho-D-glycerate <=> 3-Phosphonooxypyruvate. 3-Phospho-D-glycerate + NAD+ <=> 3-Phosphonooxypyruvate + NADH + H+ (R01513, EC 1.1.1.95). Catalysed by D-3-phosphoglycerate dehydrogenase / 2-oxoglutarate reductase: BOO69_17540.
(2) 3-Phosphonooxypyruvate <=> O-Phospho-L-serine. O-Phospho-L-serine + 2-Oxoglutarate <=> 3-Phosphonooxypyruvate + L-Glutamate (R04173, EC 2.6.1.52). Catalysed by phosphoserine aminotransferase: BOO69_17535.
(3) O-Phospho-L-serine => L-Serine. O-Phospho-L-serine + H2O <=> L-Serine + Orthophosphate (R00582, EC 3.1.3.3). Catalysed by phosphoserine phosphatase: BOO69_17530.

[Reaction sequence 4]
(1) Choline => Betaine aldehyde. Choline + Acceptor <=> Betaine aldehyde + Reduced acceptor (R01025, EC 1.1.99.1). Catalysed by choline dehydrogenase: BOO69_05095.
(2) Betaine aldehyde => Betaine. Betaine aldehyde + NAD+ + H2O <=> Betaine + NADH + 2 H+ (R02565, EC 1.2.1.8). Catalysed by betaine-aldehyde dehydrogenase: BOO69_05090. Alternatively: Betaine aldehyde + NADP+ + H2O <=> Betaine + NADPH + 2 H+ (R02566, EC 1.2.1.8). Catalysed by betaine-aldehyde dehydrogenase: BOO69_05090.

[Reaction sequence 5]
(1) Glycine + Lipoylprotein <=> [Protein]-S8-aminomethyldihydrolipoyllysine + CO2 (R03425, EC 1.4.4.2). Catalysed by glycine cleavage system P protein (glycine dehydrogenase): BOO69_15470.
(2) [Protein]-S8-aminomethyldihydrolipoyllysine + Tetrahydrofolate <=> Dihydrolipoylprotein + 5,10-Methylenetetrahydrofolate + Ammonia (R04125, EC 2.1.2.10). Catalysed by glycine cleavage system T protein (aminomethyltransferase): gcvT (BOO69_15480).
(3) Dihydrolipoylprotein => Lipoylprotein. Dihydrolipoylprotein + NAD+ <=> Lipoylprotein + NADH + H+ (R03815, EC 1.8.1.4). Catalysed by dihydrolipoyl dehydrogenase: BOO69_10485, BOO69_13775.
(4) From the substrate of step 2: Glycine + Tetrahydrofolate => Ammonia + 5,10-Methylenetetrahydrofolate. Glycine + Tetrahydrofolate + NAD+ <=> 5,10-Methylenetetrahydrofolate + Ammonia + CO2 + NADH + H+ (R01221, EC 1.4.1.27). Catalysed by glycine cleavage system P protein (glycine dehydrogenase): BOO69_15470; dihydrolipoyl dehydrogenase: BOO69_10485, BOO69_13775; glycine cleavage system T protein (aminomethyltransferase): gcvT; glycine cleavage system H protein: BOO69_15475.

[Reaction sequence 6 (genes listed for only part of it)]
(1) L-Aspartate => 4-Phospho-L-aspartate. Reaction R00480 (BOO69_12710, BOO69_14425), as in step 1 of reaction sequence 1.
(2) 4-Phospho-L-aspartate => L-Aspartate 4-semialdehyde. Reaction R02291 (BOO69_16850), as in step 2 of reaction sequence 1.
(3) L-Aspartate 4-semialdehyde <=> L-Homoserine. L-Homoserine + NAD+ <=> L-Aspartate 4-semialdehyde + NADH + H+ (R01773, EC 1.1.1.3). Catalysed by homoserine dehydrogenase: BOO69_05765. Alternatively: L-Homoserine + NADP+ <=> L-Aspartate 4-semialdehyde + NADPH + H+ (R01775, EC 1.1.1.3). Catalysed by homoserine dehydrogenase: BOO69_05765.
(4) L-Homoserine => O-Phospho-L-homoserine. Reaction R01771. No gene is listed for this step.
(5) O-Phospho-L-homoserine => L-Threonine. O-Phospho-L-homoserine + H2O <=> L-Threonine + Orthophosphate (R01466, EC 4.2.3.1). Catalysed by threonine synthase: BOO69_12820.

[Reaction sequence 7 (genes listed for only part of it)]
(1) Betaine => N,N-Dimethylglycine. Reaction R13016. No gene is listed for this step.
(2) N,N-Dimethylglycine => Sarcosine. N,N-Dimethylglycine + Tetrahydrofolate + Electron-transferring flavoprotein <=> Sarcosine + 5,10-Methylenetetrahydrofolate + Reduced electron-transferring flavoprotein (R01565, EC 1.5.8.4). Catalysed by dimethylglycine dehydrogenase: BOO69_09345, BOO69_09355, BOO69_14040, BOO69_14970, BOO69_16555.
(3) Sarcosine => Glycine. Sarcosine + H2O + Oxygen <=> Glycine + Formaldehyde + Hydrogen peroxide (R00610, EC 1.5.3.1). Catalysed by sarcosine oxidase, subunit alpha: BOO69_11615, BOO69_14995; sarcosine oxidase, subunit beta: BOO69_11630, BOO69_14985; sarcosine oxidase, subunit delta: BOO69_11620, BOO69_14990; sarcosine oxidase, subunit gamma: BOO69_11610, BOO69_15000. Alternatively: Sarcosine + Tetrahydrofolate + Oxygen <=> Glycine + 5,10-Methylenetetrahydrofolate + Hydrogen peroxide (R12967, EC 1.5.3.24). Catalysed by sarcosine oxidase, subunit alpha: BOO69_11615, BOO69_14995; sarcosine oxidase, subunit beta: BOO69_11630, BOO69_14985; sarcosine oxidase, subunit delta: BOO69_11620, BOO69_14990; sarcosine oxidase, subunit gamma: BOO69_11610, BOO69_15000.
(4) Glycine <=> L-Serine. 5,10-Methylenetetrahydrofolate + Glycine + H2O <=> Tetrahydrofolate + L-Serine (R00945, EC 2.1.2.1). Catalysed by glycine hydroxymethyltransferase: glyA (BOO69_04200), BOO69_12800.
(5) L-Serine => Pyruvate. L-Serine <=> Pyruvate + Ammonia (R00220, EC 4.3.1.17, 4.3.1.19). Catalysed by L-serine dehydratase: BOO69_05800; threonine dehydratase: BOO69_04490, BOO69_15105, BOO69_18220.

[Further reactions]
* Ectoine => 5-Hydroxyectoine. Ectoine + 2-Oxoglutarate + Oxygen <=> 5-Hydroxyectoine + Succinate + CO2 (R08050, EC 1.14.11.55). Catalysed by ectoine hydroxylase: BOO69_06190.
* 5-Hydroxyectoine <=> (2S,3S)-2-Acetamido-3-hydroxy-4-aminobutyrate. 5-Hydroxyectoine + H2O <=> (2S,3S)-2-Acetamido-3-hydroxy-4-aminobutyrate (R13638, EC 3.5.4.44). Catalysed by ectoine hydrolase: BOO69_15095.
* (2S,3S)-2-Acetamido-3-hydroxy-4-aminobutyrate => 4-Amino-L-allothreonine. (2S,3S)-2-Acetamido-3-hydroxy-4-aminobutyrate + H2O <=> 4-Amino-L-allothreonine + Acetate (R13639, EC 3.5.1.125). Catalysed by N2-acetyl-L-2,4-diaminobutanoate deacetylase: BOO69_15090.
* L-Threonine <=> Glycine. L-Threonine <=> Glycine + Acetaldehyde (R00751, EC 4.1.2.48). Catalysed by threonine aldolase: BOO69_03985, BOO69_13310.
* Glycine <=> L-2-Amino-3-oxobutanoic acid. Acetyl-CoA + Glycine <=> CoA + L-2-Amino-3-oxobutanoic acid (R00371, EC 2.3.1.29). Catalysed by glycine C-acetyltransferase: BOO69_17570.
* Glycine <=> Glyoxylate. Glycine + 2-Oxoglutarate <=> Glyoxylate + L-Glutamate (R00372, EC 2.6.1.44). Catalysed by alanine-glyoxylate transaminase / serine-glyoxylate transaminase / serine-pyruvate transaminase: BOO69_12570.
* Creatine => Sarcosine. Creatine + H2O <=> Sarcosine + Urea (R01566, EC 3.5.3.3). Catalysed by creatinase: BOO69_10895.
* Glycine => 5-Aminolevulinate. Succinyl-CoA + Glycine <=> 5-Aminolevulinate + CoA + CO2 (R00830, EC 2.3.1.37). Catalysed by 5-aminolevulinate synthase: BOO69_09850, BOO69_19130.
* Glycine <=> L-Allothreonine. L-Allothreonine <=> Glycine + Acetaldehyde (R06171, EC 4.1.2.48). Catalysed by threonine aldolase: BOO69_03985, BOO69_13310.
* L-Threonine => 2-Oxobutanoate. L-Threonine <=> 2-Oxobutanoate + Ammonia (R00996, EC 4.3.1.19). Catalysed by threonine dehydratase: BOO69_04490, BOO69_15105, BOO69_18220.
* L-Threonine => L-2-Amino-3-oxobutanoic acid. L-Threonine + NAD+ <=> L-2-Amino-3-oxobutanoic acid + NADH + H+ (R01465, EC 1.1.1.103). Catalysed by threonine 3-dehydrogenase: BOO69_17565.
* L-Serine <=> Hydroxypyruvate. L-Serine + Pyruvate <=> Hydroxypyruvate + L-Alanine (R00585, EC 2.6.1.51). Catalysed by alanine-glyoxylate transaminase / serine-glyoxylate transaminase / serine-pyruvate transaminase: BOO69_12570.
* L-Serine <=> Glycine. L-Serine + Glyoxylate <=> Hydroxypyruvate + Glycine (R00588, EC 2.6.1.45). Catalysed by alanine-glyoxylate transaminase / serine-glyoxylate transaminase / serine-pyruvate transaminase: BOO69_12570.
* L-Serine => Phosphatidylserine. CDP-diacylglycerol + L-Serine <=> CMP + Phosphatidylserine (R01800, EC 2.7.8.8). Catalysed by CDP-diacylglycerol---serine O-phosphatidyltransferase: BOO69_08465, BOO69_09335.
* L-Serine => L-Tryptophan. L-Serine + Indoleglycerol phosphate <=> L-Tryptophan + D-Glyceraldehyde 3-phosphate + H2O (R02722, EC 4.2.1.20). Catalysed by tryptophan synthase alpha chain: BOO69_13400; tryptophan synthase beta chain: BOO69_13465.
* 2-Phospho-D-glycerate <=> 3-Phospho-D-glycerate (R01518, EC 5.4.2.11, 5.4.2.12). Catalysed by 2,3-bisphosphoglycerate-independent phosphoglycerate mutase: BOO69_17010; 2,3-bisphosphoglycerate-dependent phosphoglycerate mutase: BOO69_03125.

The pathway described above: Glycine, serine and threonine metabolism - Sulfitobacter alexandrii
KEGG pathway suam00260
Class: Metabolism > Amino acid metabolism

[Modules complete in this genome]
* Serine biosynthesis, glycerate-3P => serine (M00020)
* Ectoine biosynthesis, aspartate => ectoine (M00033)
* Betaine biosynthesis, choline => betaine (M00555)
* Glycine cleavage system (M00621)
* Ectoine degradation, ectoine => aspartate (M00919)
